Glycerol degradation via glycerol kinase pathway in Silvibacterium dinghuense

Class: Polyol metabolism. Proteins placed by automatic annotation (unreviewed entries).

Sub-pathway: sn-glycerol 3-phosphate from glycerol
Step 1 of 1: glycerol kinase (EC 2.7.1.30). Genes: glpK (ESZ00_13785, A0A4Q1SFH6)
  glycerol + ATP = sn-glycerol 3-phosphate + ADP + H(+) [RHEA:21644]
